Dioxin degradation - Carnobacterium antarcticum
KEGG pathway carc00621
Organism: Carnobacterium antarcticum (Prokaryotes > Bacteria > Bacilli > Carnobacterium)
Derived from the reference map by orthology, which does not show that the pathway is active here.
Class: Metabolism > Xenobiotics biodegradation and metabolism

Dioxins and dioxin-like compounds, including PCDDs, PCDFs and PCBs, are persistent organic pollutants (POPs) that are resistant to environmental degradation. However, POPs can be degraded by certain microorganisms with acquisition of a novel set of enzymes, such as biphenyl degradation by Paraburkholderia xenovorans LB400 involving four novel enzymes encoded in operon-like structures. DDT, another POP, and carbazol are also known to be degraded in similar pathways.

Reactions:
  2-Hydroxy-2,4-pentadienoate => 4-Hydroxy-2-oxopentanoate. 2-Hydroxy-2,4-pentadienoate + H2O <=> 4-Hydroxy-2-oxopentanoate (R02601, EC 4.2.1.80). Catalysed by 2-keto-4-pentenoate hydratase: NY10_794.
  2-Hydroxymuconate <=> gamma-Oxalocrotonate (R03966, EC 5.3.2.6). Catalysed by 4-oxalocrotonate tautomerase: NY10_1991.
